Organism: Helicobacter acinonychis str. Sheeba. Proteins placed by automatic annotation (unreviewed entries).

Sub-pathway: deamido-NAD(+) from nicotinate D-ribonucleotide
Step 1 of 1: nicotinate-nucleotide adenylyltransferase (EC 2.7.7.18). Genes: nadD (Hac_0266, Q17Z14)
  nicotinate beta-D-ribonucleotide + ATP + H(+) = deamido-NAD(+) + diphosphate [RHEA:22860]

Sub-pathway: quinolinate from iminoaspartate
Step 1 of 1: quinolinate synthase (EC 2.5.1.72). Genes: nadA (Hac_0199, Q17Z76)
  iminosuccinate + dihydroxyacetone phosphate = quinolinate + phosphate + 2 H2O + H(+) [RHEA:25888]

Not placed at a step:
Other members. Genes: nadC (Hac_0200, Q17Z75)

Pathway: NAD(+) biosynthesis (cofactor biosynthesis) in Helicobacter acinonychis str. Sheeba.
